Brassinosteroid biosynthesis II

Organism: Oryza meridionalis
Source: Plant Reactome R-OME-1119456; GO: brassinosteroid biosynthetic process (GO:0016132)

Inferred computationally, by protein orthology, from the curated rice pathway; names of forms and residue numbers follow that pathway's proteins.

Parent pathway: Hormone signaling, transport, and metabolism

Steps (the source gives no order):

1. (22alpha)-hydroxy-campest-4-en-3-one+NADPH->(22alpha)-hydroxy-5alpha-campestan-3-one+NADP+
(22alpha)-hydroxy-campest-4-en-3-one + NADPH + H+ → (22alpha)-hydroxy-5alpha-campestan-3-one + NADP+
Location: cytosol
Catalyst: 3-oxo-5-alpha-steroid 4-dehydrogenase, 3-oxo-5-alpha-steroid 4-dehydrogenase activity (EC 1.3.99.5)
Where:
  (22alpha)-hydroxy-campest-4-en-3-one = (22S)-22-hydroxycampest-4-en-3-one
  (22alpha)-hydroxy-5alpha-campestan-3-one = (5alpha,22S,24R)-22-hydroxyergostan-3-one
  3-oxo-5-alpha-steroid 4-dehydrogenase = any of OMERI01G34460, OMERI01G03090, OMERI04G18820, OMERI07G11580

2. campest-4-en-3-one+NADPH->(5alpha)-campestan-3-one+NADP+
campest-4-en-3-one + NADPH + H+ → (5alpha)-campestan-3-one + NADP+
Location: cytosol
Catalyst: OMERI01G34460, oxidoreductase activity, acting on the CH-CH group of donors, NAD or NADP as acceptor (EC 1.3.1)

Participating genes (4): OMERI01G03090, OMERI01G34460, OMERI04G18820, OMERI07G11580